One subsystem of EMBL GEMs Pedobacter rhizosphaerae DSM 18610, a genome-scale metabolic model of Pedobacter rhizosphaerae DSM 18610: 12 reactions and 10 genes.
The model file names no subsystems; reactions are grouped by the subsystem or pathway that their identifiers have in BiGG, VMH, KEGG or MetaCyc, so a group may be only a fragment of its pathway.

1. Alkaline phosphatase  Dihydroneopterin, EC 3.1.3.1
   2-Amino-4-hydroxy-6-(erythro-1,2,3-trihydroxypropyl)dihydropteridine triphosphate + 3 H2O -> Dihydroneopterin + 2 H+ + 3 Phosphate  (cytosol)
   Genes: WP_090880775.1 or WP_090882933.1

2. Dihydrofolate reductase
   7,8-Dihydrofolate + NADP+ <-> NADPH + Folate  (cytosol)
   Genes: WP_090880618.1

3. Glycolaldehyde dehydrogenase, EC 1.2.1.21
   Glycolaldehyde + H2O + NAD+ -> Glycolate + 2 H+ + NADH  (cytosol)
   Genes: WP_090879845.1

4. 2-amino-4-hydroxy-6-hydroxymethyldihydropteridine diphosphokinase
   ATP + 2 Amino 4 hydroxy 6 hydroxymethyl 7 8 dihydropteridine -> AMP + H+ + 2 Amino 4 hydroxy 6 hydroxymethyl 7 8 dihydropteridine diphosphate  (cytosol)
   Genes: WP_090885827.1

5. Dihydropteroate synthase, EC 2.5.1.15
   4-Aminobenzoate + 2 Amino 4 hydroxy 6 hydroxymethyl 7 8 dihydropteridine diphosphate -> Dihydropteroate + Diphosphate  (cytosol)

6. Methylenetetrahydrofolate dehydrogenase (NADP), EC 1.5.1.5
   5,10-Methylenetetrahydrofolate + NADP+ <-> 5,10-Methenyltetrahydrofolate + NADPH  (cytosol)
   Genes: WP_090885346.1

7. Methenyltetrahydrofolate cyclohydrolase, EC 3.5.4.9
   H2O + 5,10-Methenyltetrahydrofolate <-> 10-Formyltetrahydrofolate + H+  (cytosol)
   Genes: WP_090885346.1

8. Formyltetrahydrofolate deformylase, EC 3.5.1.10
   10-Formyltetrahydrofolate + H2O -> Formate + H+ + 5,6,7,8-Tetrahydrofolate  (cytosol)
   Genes: WP_090879728.1

9. Tetrahydrofolate aminomethyltransferase, EC 2.1.2.10
   H2O + 5,10-Methenyltetrahydrofolate -> 5-Formyltetrahydrofolate + H+  (cytosol)
   Genes: WP_090886887.1

10. Aminomethyltransferase, EC 2.1.2.10
   5-Formyltetrahydrofolate + H+ -> H2O + 5,10-Methenyltetrahydrofolate  (cytosol)
   Genes: WP_090879887.1

11. 5 formethyltetrahydrofolate cyclo ligase, EC 6.3.3.2
   5-Formyltetrahydrofolate + ATP -> ADP + 5,10-Methenyltetrahydrofolate + Phosphate  (cytosol)
   Genes: WP_090879887.1

12. 5 10 methylenetetrahydrofolatereductase  NADPH, EC 1.5.1.20
   2 H+ + 5,10-Methylenetetrahydrofolate + NADPH -> 5-Methyltetrahydrofolate + NADP+  (cytosol)
   Genes: WP_090881944.1

Genes: WP_090880775.1, WP_090882933.1, WP_090880618.1, WP_090879887.1, WP_090879728.1, WP_090879845.1, WP_090885827.1, WP_090885346.1, WP_090881944.1, WP_090886887.1

Subsystem: Folate Metabolism